# Various types of N-glycan biosynthesis - Bipolaris oryzae
KEGG pathway bor00513
Organism: Bipolaris oryzae (Eukaryotes > Fungi > Ascomycetes > Dothideomycetes)
Derived from the reference map by orthology, which does not show that the pathway is active here.
Class: Metabolism > Glycan biosynthesis and metabolism

[N-glycan biosynthesis, high-mannose type (module M00074, partly present)]
1) (Glc)2 (GlcNAc)2 (Man)9 (Asn)1 => (Glc)1 (GlcNAc)2 (Man)9 (Asn)1. H2O + G00171 <=> D-Glucose + G00010 (R05980, EC 3.2.1.207). Catalysed by mannosyl-oligosaccharide alpha-1,3-glucosidase: COCMIDRAFT_91942.
2) (Glc)1 (GlcNAc)2 (Man)9 (Asn)1 => (GlcNAc)2 (Man)9 (Asn)1. H2O + G00010 <=> D-Glucose + G00011 (R05981, EC 3.2.1.207). Catalysed by mannosyl-oligosaccharide alpha-1,3-glucosidase: COCMIDRAFT_91942.
3) (GlcNAc)2 (Man)9 (Asn)1 => (GlcNAc)2 (Man)8 (Asn)1. H2O + G00011 <=> D-Mannose + G10694 (R06722, EC 3.2.1.209). Catalysed by endoplasmic reticulum Man9GlcNAc2 1,2-alpha-mannosidase: COCMIDRAFT_8408.
4) (GlcNAc)2 (Man)8 (Asn)1 => (GlcNAc)2 (Man)5 (Asn)1. G10694 + 3 H2O <=> G00012 + 3 D-Mannose (R12479, EC 3.2.1.113). Catalysed by mannosyl-oligosaccharide alpha-1,2-mannosidase: COCMIDRAFT_10154, COCMIDRAFT_101694, COCMIDRAFT_111216, COCMIDRAFT_22722, COCMIDRAFT_6321, COCMIDRAFT_86283, COCMIDRAFT_94456, COCMIDRAFT_96956.
5) (GlcNAc)2 (Man)5 (Asn)1 => (GlcNAc)2 (Man)9 (Asn)1. GDP-D-mannose + G10694 <=> GDP + G01813 (R08599, EC 2.4.1.232). Catalysed by alpha 1,6-mannosyltransferase: COCMIDRAFT_101902, COCMIDRAFT_34243, COCMIDRAFT_4455.

[Further reactions]
(Glc)3 (GlcNAc)2 (Man)9 (PP-Dol)1 + Protein asparagine => Dolichyl diphosphate + (Glc)3 (GlcNAc)2 (Man)9 (Asn)1. Protein asparagine + G00008 <=> Dolichyl diphosphate + G00009 (R05976, EC 2.4.99.18). Catalysed by dolichyl-diphosphooligosaccharide---protein glycosyltransferase subunit 4: COCMIDRAFT_92810; dolichyl-diphosphooligosaccharide---protein glycosyltransferase: COCMIDRAFT_38535; dolichyl-diphosphooligosaccharide---protein glycosyltransferase subunit 1 (ribophorin I): COCMIDRAFT_7885; dolichyl-diphosphooligosaccharide---protein glycosyltransferase subunit 2 (ribophorin II): COCMIDRAFT_28592; dolichyl-diphosphooligosaccharide---protein glycosyltransferase subunit DAD1/OST2: COCMIDRAFT_31835; dolichyl-diphosphooligosaccharide---protein glycosyltransferase subunit 3/6: COCMIDRAFT_31383; dolichyl-diphosphooligosaccharide---protein glycosyltransferase subunit DDOST/WBP1: COCMIDRAFT_84156.
UDP-N-acetyl-D-glucosamine + N-Acetyl-D-glucosaminyldiphosphodolichol <=> UDP + N,N'-Chitobiosyldiphosphodolichol (R05970, EC 2.4.1.141). Catalysed by beta-1,4-N-acetylglucosaminyltransferase: COCMIDRAFT_99991; beta-1,4-N-acetylglucosaminyltransferase: COCMIDRAFT_100112.
GDP-D-mannose + N,N'-Chitobiosyldiphosphodolichol <=> GDP + G00003 (R05972, EC 2.4.1.142). Catalysed by beta-1,4-mannosyltransferase: COCMIDRAFT_88685.
GDP-D-mannose + G00003 <=> GDP + G00004 (R05973, EC 2.4.1.132). Catalysed by alpha-1,3/alpha-1,6-mannosyltransferase: COCMIDRAFT_81095.
G00005 + GDP-D-mannose <=> G10526 + GDP (R06127, EC 2.4.1.131). Catalysed by alpha-1,2-mannosyltransferase: COCMIDRAFT_32655.
G10526 + GDP-D-mannose <=> G00006 + GDP (R06128, EC 2.4.1.131). Catalysed by alpha-1,2-mannosyltransferase: COCMIDRAFT_32655.
GDP-D-mannose + G00004 <=> GDP + G00005 (R06238, EC 2.4.1.257). Catalysed by alpha-1,3/alpha-1,6-mannosyltransferase: COCMIDRAFT_81095.
Dolichyl phosphate D-mannose + G00006 <=> Dolichyl phosphate + G10595 (R06258, EC 2.4.1.258). Catalysed by alpha-1,3-mannosyltransferase: COCMIDRAFT_102056.
Dolichyl phosphate D-mannose + G10596 <=> Dolichyl phosphate + G10597 (R06260, EC 2.4.1.260). Catalysed by alpha-1,6-mannosyltransferase: COCMIDRAFT_98235.
Dolichyl phosphate D-mannose + G10597 <=> Dolichyl phosphate + G00007 (R06261, EC 2.4.1.261). Catalysed by alpha-1,2-mannosyltransferase: COCMIDRAFT_103189.

[Interactions and regulation (reference wiring, genes placed by orthology)]
COCMIDRAFT_8408 [MAN1B] is linked to COCMIDRAFT_10154 [MAN1A_C] group (COCMIDRAFT_10154 [MAN1A_C], COCMIDRAFT_101694 [MAN1A_C], COCMIDRAFT_111216 [MAN1A_C], COCMIDRAFT_22722 [MAN1A_C], COCMIDRAFT_6321 [MAN1A_C], COCMIDRAFT_86283 [MAN1A_C], COCMIDRAFT_94456 [MAN1A_C], COCMIDRAFT_96956 [MAN1A_C]) (relation type not given).

[Other genes on the map]
COCMIDRAFT_368: glycosyltransferase family 62 protein [K05529; EC 2.4.1.232]
COCMIDRAFT_80780: glycosyltransferase family 34 protein [K05531; EC 2.4.1.-]
COCMIDRAFT_32239: glycosyltransferase family 34 protein [K05532; EC 2.4.1.-]
COCMIDRAFT_80968: glycosyltransferase family 62 protein [K05533; EC 2.4.1.-]
COCMIDRAFT_93404: glycosyltransferase family 71 protein [K05535; EC 2.4.1.-]
COCMIDRAFT_6900: glycoside hydrolase family 20 protein [K12373; EC 3.2.1.52]
COCMIDRAFT_80254: glycoside hydrolase family 20 protein [K12373; EC 3.2.1.52]
COCMIDRAFT_88650: glycoside hydrolase family 20 protein [K12373; EC 3.2.1.52]

[Modules complete in this genome]
N-glycosylation by oligosaccharyltransferase (M00072)
